One subsystem of EMBL GEMs Oceanospirillum linum ATCC 11336, a genome-scale metabolic model of Oceanospirillum linum ATCC 11336: 3 reactions and 3 genes.
The model file names no subsystems; reactions are grouped by the subsystem or pathway that their identifiers have in BiGG, VMH, KEGG or MetaCyc, so a group may be only a fragment of its pathway.

reaction | equation | compartment | EC | gene rule | PMID
Acyl-CoA dehydrogenase (butanoyl-CoA) | Crotonoyl-CoA + H+ + NADH → Butanoyl-CoA + NAD+ | cytosol | 1.3.99.2 | WP_078318851.1 | -
Acyl-CoA dehydrogenase (hexanoyl-CoA) | H+ + Trans-Hex-2-enoyl-CoA + NADH → Hexanoyl-CoA (n-C6:0CoA) + NAD+ | cytosol | 1.3.1.44 | WP_078318851.1 | -
Fatty acid  CoA ligase  tetradecanoate | ATP + CoA + Tetradecanoate (n-C14:0) → AMP + Diphosphate + Tetradecanoyl-CoA (n-C14:0CoA) | cytosol | - | WP_078318855.1 or WP_078319812.1 | -

Genes: WP_078318851.1, WP_078318855.1, WP_078319812.1

Subsystem: Fatty Acid Degradation